MapMan bin: Protein homeostasis > ubiquitin-proteasome system > N-degron pathways > Ac/N-degron pathway > Doa10 E3 ubiquitin ligase complex > E3 ubiquitin ligase component Doa10
Species: Physcomitrium patens
Database: MapMan bin assignment (PLAZA 5.0)
Identifier: 19.2.1.1.1.1
Parent bin: Protein homeostasis > ubiquitin-proteasome system > N-degron pathways > Ac/N-degron pathway > Doa10 E3 ubiquitin ligase complex

Genes assigned to this bin (5):
- LOC112292389 (putative E3 ubiquitin ligase SUD1)
- Pp3c9_10380
- Pp3c9_10370
- Pp3c1_24550
- Pp3c15_8020
